Pathway: DNA replication - Edwardsiella ictaluri
KEGG pathway eic03030
Organism: Edwardsiella ictaluri (Prokaryotes > Bacteria > Enterobacteria > Edwardsiella)
Derived from the reference map by orthology, which does not show that the pathway is active here.
Class: Genetic Information Processing > Replication and repair

A complex network of interacting proteins and enzymes is required for DNA replication. Generally, DNA replication follows a multistep enzymatic pathway. At the DNA replication fork, a DNA helicase (DnaB or MCM complex) precedes the DNA synthetic machinery and unwinds the duplex parental DNA in cooperation with the SSB or RPA. On the leading strand, replication occurs continuously in a 5 to 3 direction, whereas on the lagging strand, DNA replication occurs discontinuously by synthesis and joining of short Okazaki fragments. In prokaryotes, the leading strand replication apparatus consists of a DNA polymerase (pol III core), a sliding clamp (beta), and a clamp loader (gamma delta complex). The DNA primase (DnaG) is needed to form RNA primers. Normally, during replication of the lagging-strand DNA template, an RNA primer is removed either by an RNase H or by the 5 to 3 exonuclease activity of DNA pol I, and the DNA ligase joins the Okazaki fragments. In eukaryotes, three DNA polymerases (alpha, delta, and epsilon) have been identified. DNA primase forms a permanent complex with DNA polymerase alpha. PCNA and RFC function as a clamp and a clamp loader. FEN 1 and RNase H1 remove the RNA from the Okazaki fragments and DNA ligase I joins the DNA.

Genes
* NT01EI_1700: DNA polymerase III, theta subunit [K02345; EC 2.7.7.7]
* NT01EI_3193: DNA polymerase III, epsilon subunit, putative [K02342; EC 2.7.7.7]
* NT01EI_0854: DNA polymerase III, subunit alpha, putative [K02337; EC 2.7.7.7]
* NT01EI_1108: DNA polymerase III subunit tau, putative [K02343; EC 2.7.7.7]
* NT01EI_2363: DNA polymerase III subunit delta', putative [K02341; EC 2.7.7.7]
* NT01EI_2938: DNA polymerase III, delta subunit, putative [K02340; EC 2.7.7.7]
* NT01EI_0552: DNA polymerase III, psi subunit, putative [K02344; EC 2.7.7.7]
* NT01EI_3456: DNA polymerase III, subunit chi, putative [K02339; EC 2.7.7.7]
* NT01EI_0002: DNA polymerase III, beta subunit, putative [K02338; EC 2.7.7.7]
* NT01EI_0243: replicative DNA helicase, putative [K02314; EC 5.6.2.3]
* NT01EI_0317: replicative DNA helicase, DnaB family, putative [K02314; EC 5.6.2.3]
* NT01EI_2030: replicative DNA helicase, phage associated, putative [K02314; EC 5.6.2.3]
* NT01EI_0525: DNA primase, putative [K02316; EC 2.7.7.101]
* NT01EI_3536: single-stranded DNA-binding protein, putative [K03111]
* NT01EI_3194: ribonuclease HI, putative [K03469; EC 3.1.26.4]
* NT01EI_0853: ribonuclease HII, putative [K03470; EC 3.1.26.4]
* NT01EI_3873: DNA polymerase I, putative [K02335; EC 2.7.7.7]
* NT01EI_1249: DNA ligase, NAD-dependent, putative [K01972; EC 6.5.1.2]
